Organism: Paenibacillus pini JCM 16418. Proteins placed by automatic annotation (unreviewed entries).

Sub-pathway: L-cysteine from L-serine
Step 1 of 2: serine O-acetyltransferase (EC 2.3.1.30). Genes: JCM16418_4403 (W7YH39)
  L-serine + acetyl-CoA = O-acetyl-L-serine + CoA [RHEA:24560]
Step 2 of 2: cysteine synthase (EC 2.5.1.47). Genes: JCM16418_4797 (W7YI87), JCM16418_4140 (W7YRA3), JCM16418_69 (W7YUK9)
  O-acetyl-L-serine + hydrogen sulfide = L-cysteine + acetate [RHEA:14829]

Pathway: L-cysteine biosynthesis (amino-acid biosynthesis) in Paenibacillus pini JCM 16418.
